# Protein translocation > chloroplast > thylakoid membrane SRP insertion system > membrane insertase (ALB3/ALB4)

Organism: Glycine max
Source: MapMan bin assignment (PLAZA 5.0)

Genes assigned to this bin (4):
LOC100802546, LOC100813782, LOC100815190, LOC100817173

Identifier: 23.1.7.5
Parent bin: Protein translocation > chloroplast > thylakoid membrane SRP insertion system
